One subsystem of EMBL GEMs Streptomyces scabrisporus DSM 41855, a genome-scale metabolic model of Streptomyces scabrisporus DSM 41855: 6 reactions and 9 genes.
The model file names no subsystems; reactions are grouped by the subsystem or pathway that their identifiers have in BiGG, VMH, KEGG or MetaCyc, so a group may be only a fragment of its pathway.

reaction | equation | compartment | EC | gene rule | PMID
Malate synthase | Acetyl-CoA + Glyoxylate + H2O → Coenzyme A + H+ + L-Malate | cytosol | 2.3.3.9 | WP_020551176.1 | -
Malic enzyme (NAD) | L-Malate + Nicotinamide adenine dinucleotide → CO2 + Nicotinamide adenine dinucleotide - reduced + Pyruvate | cytosol | 1.1.1.39 | WP_020556893.1 or WP_079027193.1 | -
Malic enzyme (NADP) | L-Malate + Nicotinamide adenine dinucleotide phosphate → CO2 + Nicotinamide adenine dinucleotide phosphate - reduced + Pyruvate | cytosol | 1.1.1.40 | WP_020553330.1 or WP_079027193.1 | -
Inorganic diphosphatase | H2O + Diphosphate → H+ + 2 Phosphate | cytosol | 3.6.1.1 | WP_020549566.1 or WP_020549628.1 or WP_020554578.1 or WP_079027074.1 | -
Inorganic triphosphatase | H2O + Inorganic triphosphate → H+ + Phosphate + Diphosphate | cytosol | 3.6.1.25 | WP_020549628.1 or WP_079027074.1 | -
Phosphoenolpyruvate carboxykinase | ATP + Oxaloacetate → ADP + CO2 + Phosphoenolpyruvate | cytosol | 4.1.1.49 | WP_020556544.1 | -

Subsystem: Anaplerotic Reactions